A KEGG organism pathway
Organism: Bacillus smithii (Prokaryotes > Bacteria > Bacilli > Bacillus)
Genes are placed on KEGG's reference pathway by orthology. The organism may not use every step.

Genes:
  BSM4216_2305: Endonuclease III [K10773; EC 3.2.2.-, 4.2.99.18]
  BSM4216_3742: Uracil-DNA glycosylasefamily 1 [K03648; EC 3.2.2.27]
  BSM4216_0817: A/G-specific adenine glycosylase [K03575; EC 3.2.2.31]
  BSM4216_3244: DNA-3-methyladenine glycosylase II [K03652; EC 3.2.2.21]
  BSM4216_2844: Formamidopyrimidine-DNA glycosylase [K10563; EC 3.2.2.23, 4.2.99.18]
  BSM4216_1990: DNA-3-methyladenine glycosylase II [K01247; EC 3.2.2.21]
  BSM4216_3221: Uracil-DNA glycosylase family proteinclostridial type [K21929; EC 3.2.2.27]
  BSM4216_1750: Exodeoxyribonuclease III [K01142; EC 3.1.11.2]
  BSM4216_2592: Endonuclease IV [K01151; EC 3.1.21.2]
  BSM4216_2845: DNA polymerase I [K02335; EC 2.7.7.7]
  BSM4216_2703: Single-stranded-DNA-specific exonuclease RecJ [K07462; EC 3.1.-.-]
  BSM4216_3414: DNA ligase [K01972; EC 6.5.1.2]

This pathway is Base excision repair - Bacillus smithii.
KEGG pathway bsm03410
Class: Genetic Information Processing > Replication and repair

Base excision repair (BER) is the predominant DNA damage repair pathway for the processing of small base lesions, derived from oxidation and alkylation damages. BER is normally defined as DNA repair initiated by lesion-specific DNA glycosylases and completed by either of the two sub-pathways: short-patch BER where only one nucleotide is replaced and long-patch BER where 2-13 nucleotides are replaced. Each sub-pathway of BER relies on the formation of protein complexes that assemble at the site of the DNA lesion and facilitate repair in a coordinated fashion. This process of complex formation appears to provide an increase in specificity and efficiency to the BER pathway, thereby facilitating the maintenance of genome integrity by preventing the accumulation of highly toxic repair intermediates.
